Glycerophospholipid metabolism in Rhodoplanes elegans

Class: Membrane lipid metabolism. Proteins placed by automatic annotation (unreviewed entries).

Member: glycerol-3-phosphate dehydrogenase [NAD(P)(+)] (EC 1.1.1.94); glycerol-3-phosphate dehydrogenase (NAD(+)) (EC 1.1.1.8). Genes: gpsA (CH338_21815, A0A327K886)
  sn-glycerol 3-phosphate + NAD(+) = dihydroxyacetone phosphate + NADH + H(+) [RHEA:11092]
  sn-glycerol 3-phosphate + NADP(+) = dihydroxyacetone phosphate + NADPH + H(+) [RHEA:11096]
